Folate biosynthesis - Heyndrickxia oleronia
KEGG pathway bou00790
Organism: Heyndrickxia oleronia (Prokaryotes > Bacteria > Bacilli > Heyndrickxia)
Derived from the reference map by orthology, which does not show that the pathway is active here.
Class: Metabolism > Metabolism of cofactors and vitamins

Tetrahydrofolate biosynthesis, GTP => THF (module M00126, complete in this genome)
1. GTP => Formamidopyrimidine nucleoside triphosphate. GTP + H2O <=> Formamidopyrimidine nucleoside triphosphate (R00428, EC 3.5.4.16). Catalysed by GTP cyclohydrolase IA: folE (I5818_10345).
2. Formamidopyrimidine nucleoside triphosphate => 2,5-Diaminopyrimidine nucleoside triphosphate. Formamidopyrimidine nucleoside triphosphate + H2O <=> 2,5-Diaminopyrimidine nucleoside triphosphate + Formate (R05046, EC 3.5.4.16). Catalysed by GTP cyclohydrolase IA: folE.
3. 2,5-Diaminopyrimidine nucleoside triphosphate <=> 2,5-Diamino-6-(5'-triphosphoryl-3',4'-trihydroxy-2'-oxopentyl)-amino-4-oxopyrimidine (R05048, EC 3.5.4.16). Catalysed by GTP cyclohydrolase IA: folE.
4. 2,5-Diamino-6-(5'-triphosphoryl-3',4'-trihydroxy-2'-oxopentyl)-amino-4-oxopyrimidine => 7,8-Dihydroneopterin 3'-triphosphate. 7,8-Dihydroneopterin 3'-triphosphate + H2O <=> 2,5-Diamino-6-(5'-triphosphoryl-3',4'-trihydroxy-2'-oxopentyl)-amino-4-oxopyrimidine (R04639, EC 3.5.4.16). Catalysed by GTP cyclohydrolase IA: folE.
5. 7,8-Dihydroneopterin 3'-triphosphate => Dihydroneopterin phosphate. Reaction R04638. No gene is listed for this step.
6. Dihydroneopterin phosphate => 7,8-Dihydroneopterin. Reaction R04621. No gene is listed for this step.
- Alternative to steps 5-6: 7,8-Dihydroneopterin 3'-triphosphate => 7,8-Dihydroneopterin. 7,8-Dihydroneopterin 3'-triphosphate + 3 H2O <=> 7,8-Dihydroneopterin + 3 Orthophosphate (R04620, EC 3.1.3.1). Catalysed by alkaline phosphatase: I5818_23185, I5818_24345.
7. 7,8-Dihydroneopterin => 6-(Hydroxymethyl)-7,8-dihydropterin. 7,8-Dihydroneopterin <=> Glycolaldehyde + 6-(Hydroxymethyl)-7,8-dihydropterin (R03504, EC 4.1.2.25). Catalysed by 7,8-dihydroneopterin aldolase/epimerase/oxygenase: folB (I5818_00420).
8. 6-(Hydroxymethyl)-7,8-dihydropterin => 6-Hydroxymethyl-7,8-dihydropterin diphosphate. ATP + 6-(Hydroxymethyl)-7,8-dihydropterin <=> AMP + 6-Hydroxymethyl-7,8-dihydropterin diphosphate (R03503, EC 2.7.6.3). Catalysed by 2-amino-4-hydroxy-6-hydroxymethyldihydropteridine diphosphokinase: folK (I5818_00425).
9. From the product of step 7: 6-(Hydroxymethyl)-7,8-dihydropterin => Dihydropteroate. 6-(Hydroxymethyl)-7,8-dihydropterin + 4-Aminobenzoate <=> Dihydropteroate + H2O (R03066, EC 2.5.1.15). Catalysed by dihydropteroate synthase: folP (I5818_00415).
10. From the product of step 8: 6-Hydroxymethyl-7,8-dihydropterin diphosphate => Dihydropteroate. 6-Hydroxymethyl-7,8-dihydropterin diphosphate + 4-Aminobenzoate <=> Diphosphate + Dihydropteroate (R03067, EC 2.5.1.15). Catalysed by dihydropteroate synthase: folP.
11. Dihydropteroate => Dihydrofolate. ATP + Dihydropteroate + L-Glutamate <=> ADP + Orthophosphate + Dihydrofolate (R02237, EC 6.3.2.12, 6.3.2.17). Catalysed by dihydrofolate synthase / folylpolyglutamate synthase: I5818_08630, I5818_22145.
12. Dihydrofolate <=> Tetrahydrofolate. Tetrahydrofolate + NAD+ <=> Dihydrofolate + NADH + H+ (R00936, EC 1.5.1.3). Catalysed by dihydrofolate reductase: I5818_10840; dihydrofolate reductase (trimethoprim resistance protein): dfr_DGK (I5818_20160). Alternatively: Tetrahydrofolate + NADP+ <=> Dihydrofolate + NADPH + H+ (R00939, EC 1.5.1.3). Catalysed by dihydrofolate reductase: I5818_10840; dihydrofolate reductase (trimethoprim resistance protein): dfr_DGK.

Molybdenum cofactor biosynthesis, GTP => molybdenum cofactor (module M00880, complete in this genome)
1. GTP => (8S)-3',8-Cyclo-7,8-dihydroguanosine 5'-triphosphate. GTP + S-Adenosyl-L-methionine + Reduced acceptor <=> (8S)-3',8-Cyclo-7,8-dihydroguanosine 5'-triphosphate + 5'-Deoxyadenosine + L-Methionine + Acceptor (R09394, EC 4.1.99.22). Catalysed by GTP 3',8-cyclase: moaA (I5818_11270).
2. (8S)-3',8-Cyclo-7,8-dihydroguanosine 5'-triphosphate => Precursor Z. (8S)-3',8-Cyclo-7,8-dihydroguanosine 5'-triphosphate + H2O <=> Precursor Z + Diphosphate (R11372, EC 4.6.1.17). Catalysed by cyclic pyranopterin monophosphate synthase: moaC (I5818_24050).
3. Precursor Z => Molybdopterin. Precursor Z + 2 Thiocarboxy-[sulfur-carrier protein] <=> Molybdopterin + 2 Sulfur-carrier protein (R09395, EC 2.8.1.12). Catalysed by molybdopterin synthase catalytic subunit: I5818_24785.
4. Molybdopterin => Adenylated molybdopterin. ATP + Molybdopterin <=> Diphosphate + Adenylated molybdopterin (R09726, EC 2.7.7.75). Catalysed by molybdopterin adenylyltransferase: I5818_08165.
5. Adenylated molybdopterin => Molybdoenzyme molybdenum cofactor. Adenylated molybdopterin + Molybdate <=> Molybdoenzyme molybdenum cofactor + AMP + H2O (R09735, EC 2.10.1.1). Catalysed by molybdopterin molybdotransferase: I5818_11275.

Further reactions
- GTP => 2,5-Diamino-6-(5-phospho-D-ribosylamino)pyrimidin-4(3H)-one. GTP + 4 H2O <=> Formate + 2,5-Diamino-6-(5-phospho-D-ribosylamino)pyrimidin-4(3H)-one + 2 Orthophosphate (R00425, EC 3.5.4.25). Catalysed by GTP cyclohydrolase II: I5818_19015; 3,4-dihydroxy 2-butanone 4-phosphate synthase / GTP cyclohydrolase II: ribB (I5818_18920).
- 7-Carboxy-7-carbaguanine => 7-Cyano-7-carbaguanine. 2 ATP + Ammonia + 7-Carboxy-7-carbaguanine <=> 2 AMP + 2 Diphosphate + 7-Cyano-7-carbaguanine (R09978, EC 6.3.4.20). Catalysed by 7-cyano-7-deazaguanine synthase: queC (I5818_13510).
- 7,8-Dihydroneopterin => 7,8-Dihydroxanthopterin. 7,8-Dihydroneopterin + Oxygen <=> 7,8-Dihydroxanthopterin + Formate + Glycolaldehyde (R11037, EC 1.13.11.81). Catalysed by 7,8-dihydroneopterin aldolase/epimerase/oxygenase: folB.
- 7,8-Dihydroneopterin <=> 7,8-Dihydromonapterin (R11073, EC 5.1.99.8). Catalysed by 7,8-dihydroneopterin aldolase/epimerase/oxygenase: folB.
- Dihydrofolate <=> Folate. Dihydrofolate + NAD+ <=> Folate + NADH + H+ (R02235, EC 1.5.1.3). Catalysed by dihydrofolate reductase: I5818_10840; dihydrofolate reductase (trimethoprim resistance protein): dfr_DGK.
- Folate => Tetrahydrofolate. Tetrahydrofolate + 2 NAD+ <=> Folate + 2 NADH + 2 H+ (R00937, EC 1.5.1.3). Catalysed by dihydrofolate reductase: I5818_10840; dihydrofolate reductase (trimethoprim resistance protein): dfr_DGK.
- Tetrahydrofolate <=> THF-L-glutamate. ATP + Tetrahydrofolate + L-Glutamate <=> ADP + Orthophosphate + THF-L-glutamate (R00942, EC 6.3.2.17). Catalysed by dihydrofolate synthase / folylpolyglutamate synthase: I5818_08630, I5818_22145.
- Folate => Tetrahydrofolate. Tetrahydrofolate + 2 NADP+ <=> Folate + 2 NADPH + 2 H+ (R00940, EC 1.5.1.3). Catalysed by dihydrofolate reductase: I5818_10840; dihydrofolate reductase (trimethoprim resistance protein): dfr_DGK.
- Dihydrofolate <=> Folate. Dihydrofolate + NADP+ <=> Folate + NADPH + H+ (R02236, EC 1.5.1.3). Catalysed by dihydrofolate reductase: I5818_10840; dihydrofolate reductase (trimethoprim resistance protein): dfr_DGK.
- 7,8-Dihydrobiopterin => Tetrahydrobiopterin. Tetrahydrobiopterin + NADP+ <=> 7,8-Dihydrobiopterin + NADPH + H+ (R11765, EC 1.5.1.3). Catalysed by dihydrofolate reductase: I5818_10840.
- Molybdoenzyme molybdenum cofactor => Guanylyl molybdenum cofactor. Molybdoenzyme molybdenum cofactor + GTP <=> Guanylyl molybdenum cofactor + Diphosphate (R11581, EC 2.7.7.77). Catalysed by molybdenum cofactor guanylyltransferase: I5818_24790.
- Molybdoenzyme molybdenum cofactor => Cytidylyl molybdenum cofactor. Molybdoenzyme molybdenum cofactor + CTP <=> Cytidylyl molybdenum cofactor + Diphosphate (R11582, EC 2.7.7.76). Catalysed by molybdenum cofactor cytidylyltransferase: I5818_25210.
- Chorismate => 4-Amino-4-deoxychorismate. Chorismate + L-Glutamine <=> 4-Amino-4-deoxychorismate + L-Glutamate (R01716, EC 2.6.1.85). Catalysed by para-aminobenzoate synthetase component II: I5818_14870; para-aminobenzoate synthetase / 4-amino-4-deoxychorismate lyase: pabB (I5818_14865).
- 4-Amino-4-deoxychorismate => 4-Aminobenzoate. 4-Amino-4-deoxychorismate <=> 4-Aminobenzoate + Pyruvate (R05553, EC 4.1.3.38). Catalysed by para-aminobenzoate synthetase / 4-amino-4-deoxychorismate lyase: pabB.
- THF-polyglutamate <=> THF-polyglutamate. ATP + THF-polyglutamate(n) + L-Glutamate <=> ADP + Orthophosphate + THF-polyglutamate(n+1) (R04241, EC 6.3.2.17). Catalysed by dihydrofolate synthase / folylpolyglutamate synthase: I5818_08630, I5818_22145.

Modules complete in this genome
- Tetrahydrofolate biosynthesis, GTP => THF (M00126)
- Molybdenum cofactor biosynthesis, GTP => molybdenum cofactor (M00880)
